Pyrimidine metabolism in Penicillium vulpinum
Subsystem of Pvulpinum (Penicillium-GEMs), a genome-scale metabolic model of Penicillium vulpinum. It holds 8 reactions and 9 genes.
The model file names no subsystems; reactions are grouped by the subsystem or pathway that their identifiers have in BiGG, VMH, KEGG or MetaCyc, so a group may be only a fragment of its pathway.

1. no name ENZRXN0-2758 (DIHYDROURACIL-DEHYDROGENASE-NAD+-RXN)
   5,6-dihydrouracil + NAD+ <-> uracil + H+ + NADH  (CCO-CYTOSOL)

2. GTP:uridine 5'-phosphotransferase (URKI-RXN)
   GTP + uridine <-> H+ + UMP + GDP  (CCO-CYTOSOL)
   Genes: PENSP8T00000006579

3. nucleoside-diphosphate phosphohydrolase (RXN-12197)
   UDP + H2O -> UMP + H+ + phosphate  (CCO-CYTOSOL)
   Genes: PENSP8T00000007575

4. no name THYMIDYLATE-5-PHOSPHATASE-RXN (THYMIDYLATE-5-PHOSPHATASE-RXN)
   H2O + dTMP -> phosphate + thymidine  (CCO-CYTOSOL)
   Genes: PENSP8T00000003885 or PENSP8T00000008421

5. no name RXN-14325 (RXN-14325)
   ammonium + UTP + ATP -> 2 H+ + CTP + phosphate + ADP  (CCO-CYTOSOL)
   Genes: PENSP8T00000004958 or PENSP8T00000009458

6. no name RXN0-383 (RXN0-383)
   CTP + H2O -> diphosphate + CMP + H+  (CCO-CYTOSOL)
   Genes: PENSP8T00000007315 or PENSP8T00000010204

7. no name CYTIDINEKIN-ENZRXN (CYTIDINEKIN-RXN)
   cytidine + GTP <-> CMP + H+ + GDP  (CCO-CYTOSOL)
   Genes: PENSP8T00000006579

8. peroxyureidoacrylate/ureidoacrylate amidohydrolase (RXN0-6451)
   3-ureidoacrylate + H2O <-> aminoacrylate + carbamate + H+  (CCO-CYTOSOL)
   Genes: PENSP8T00000010140

Genes: PENSP8T00000006579, PENSP8T00000007315, PENSP8T00000010204, PENSP8T00000007575, PENSP8T00000003885, PENSP8T00000008421, PENSP8T00000004958, PENSP8T00000009458, PENSP8T00000010140